Glycolysis / Gluconeogenesis in Flavobacterium sp. S1
Subsystem of Flavobacterium_sp__S1_bc01__testmultiplegenomes_RAST_fbamodel_SEED_model (TheMEMOLab/SalmonMicrobialGenomeAtlas_SMGA), a genome-scale metabolic model of Flavobacterium sp. S1. It holds 17 reactions and 27 genes.
The model file names no subsystems; reactions are grouped by the subsystem or pathway that their identifiers have in BiGG, VMH, KEGG or MetaCyc, so a group may be only a fragment of its pathway.

1. ATP oxaloacetate carboxy lyase transphosphorylatingphosphoenolpyruvate forming, EC 4.1.1.49
   ATP + Oxaloacetate -> ADP + CO2 + Phosphoenolpyruvate  (cytosol_0)
   Genes: Flavobacterium_sp._S1_bc01__testmultiplegenomes.RAST.CDS.1121

2. ATP pyruvate 2 O phosphotransferase, EC 2.7.1.40
   ADP + Phosphoenolpyruvate + H+ -> ATP + Pyruvate  (cytosol_0)
   Genes: Flavobacterium_sp._S1_bc01__testmultiplegenomes.RAST.CDS.1681

3. pyruvate thiamin diphosphate acetaldehydetransferase decarboxylating, EC 1.2.4.1, 2.2.1.6, 4.1.1.1
   Pyruvate + TPP + H+ -> CO2 + 2-Hydroxyethyl-ThPP  (cytosol_0)
   Genes: (Flavobacterium_sp._S1_bc01__testmultiplegenomes.RAST.CDS.3351 and Flavobacterium_sp._S1_bc01__testmultiplegenomes.RAST.CDS.3352) or (Flavobacterium_sp._S1_bc01__testmultiplegenomes.RAST.CDS.1030 and Flavobacterium_sp._S1_bc01__testmultiplegenomes.RAST.CDS.952)

4. 2-(alpha-Hydroxyethyl)thiamine diphosphate:lipoamide, EC 1.2.4.1
   Lipoamide + 2-Hydroxyethyl-ThPP -> TPP + S-Acetyldihydrolipoamide  (cytosol_0)
   Genes: Flavobacterium_sp._S1_bc01__testmultiplegenomes.RAST.CDS.952 and Flavobacterium_sp._S1_bc01__testmultiplegenomes.RAST.CDS.1030

5. acetyl-CoA:enzyme N6-(dihydrolipoyl)lysine S-acetyltransferase, EC 2.3.1.12
   CoA + S-Acetyldihydrolipoamide -> Acetyl-CoA + Dihydrolipoamide  (cytosol_0)
   Genes: Flavobacterium_sp._S1_bc01__testmultiplegenomes.RAST.CDS.953

6. 2 phospho D glycerate hydro lyase phosphoenolpyruvate forming, EC 4.2.1.11
   2-Phospho-D-glycerate <-> H2O + Phosphoenolpyruvate  (cytosol_0)
   Genes: Flavobacterium_sp._S1_bc01__testmultiplegenomes.RAST.CDS.849

7. beta-D-Glucose 6-phosphate ketol-isomerase, EC 5.3.1.9
   beta-D-Glucose 6-phosphate <-> D-fructose-6-phosphate  (cytosol_0)
   Genes: Flavobacterium_sp._S1_bc01__testmultiplegenomes.RAST.CDS.1673 or Flavobacterium_sp._S1_bc01__testmultiplegenomes.RAST.CDS.1579

8. 2-Phospho-D-glycerate 2,3-phosphomutase, EC 5.4.2.1, 5.4.2.11, 5.4.2.12
   2-Phospho-D-glycerate <-> 3-Phosphoglycerate  (cytosol_0)
   Genes: Flavobacterium_sp._S1_bc01__testmultiplegenomes.RAST.CDS.2869 or Flavobacterium_sp._S1_bc01__testmultiplegenomes.RAST.CDS.2050

9. ATP:3-phospho-D-glycerate 1-phosphotransferase, EC 2.7.2.3
   ATP + 3-Phosphoglycerate <-> ADP + 1,3-Bisphospho-D-glycerate  (cytosol_0)
   Genes: Flavobacterium_sp._S1_bc01__testmultiplegenomes.RAST.CDS.1439

10. D-Glyceraldehyde-3-phosphate:NAD+ oxidoreductase(phosphorylating), EC 1.2.1.12, 1.2.1.59
   NAD + Phosphate + Glyceraldehyde3-phosphate <-> NADH + H+ + 1,3-Bisphospho-D-glycerate  (cytosol_0)
   Genes: Flavobacterium_sp._S1_bc01__testmultiplegenomes.RAST.CDS.3687 or (Flavobacterium_sp._S1_bc01__testmultiplegenomes.RAST.CDS.2270 or Flavobacterium_sp._S1_bc01__testmultiplegenomes.RAST.CDS.90 or Flavobacterium_sp._S1_bc01__testmultiplegenomes.RAST.CDS.641)

11. D-Glyceraldehyde-3-phosphate:NADP+ oxidoreductase(phosphorylating), EC 1.2.1.13, 1.2.1.59
   NADPH + H+ + 1,3-Bisphospho-D-glycerate -> NADP + Phosphate + Glyceraldehyde3-phosphate  (cytosol_0)
   Genes: Flavobacterium_sp._S1_bc01__testmultiplegenomes.RAST.CDS.3687

12. D glyceraldehyde 3 phosphate aldose ketose isomerase, EC 5.3.1.1
   Glyceraldehyde3-phosphate <-> Glycerone-phosphate  (cytosol_0)
   Genes: Flavobacterium_sp._S1_bc01__testmultiplegenomes.RAST.CDS.2732

13. Ethanol:NAD+ oxidoreductase, EC 1.1.1.1, 1.1.1.71
   NAD + Ethanol <-> NADH + H+ + Acetaldehyde  (cytosol_0)
   Genes: Flavobacterium_sp._S1_bc01__testmultiplegenomes.RAST.CDS.2583 or Flavobacterium_sp._S1_bc01__testmultiplegenomes.RAST.CDS.3453

14. Acetaldehyde:NAD+ oxidoreductase, EC 1.2.1.3, 1.2.1.5
   H2O + NAD + Acetaldehyde -> NADH + Acetate + 2 H+  (cytosol_0)
   Genes: Flavobacterium_sp._S1_bc01__testmultiplegenomes.RAST.CDS.3237 or Flavobacterium_sp._S1_bc01__testmultiplegenomes.RAST.CDS.2976

15. Acetate:CoA ligase (AMP-forming), EC 6.2.1.1
   ATP + CoA + Acetate -> PPi + AMP + Acetyl-CoA + H+  (cytosol_0)
   Genes: Flavobacterium_sp._S1_bc01__testmultiplegenomes.RAST.CDS.3354 or Flavobacterium_sp._S1_bc01__testmultiplegenomes.RAST.CDS.1087 or Flavobacterium_sp._S1_bc01__testmultiplegenomes.RAST.CDS.1086

16. Acetaldehyde:NADP+ oxidoreductase, EC 1.2.1.3, 1.2.1.4, 1.2.1.5
   H2O + NADP + Acetaldehyde -> NADPH + Acetate + 2 H+  (cytosol_0)
   Genes: Flavobacterium_sp._S1_bc01__testmultiplegenomes.RAST.CDS.1610

17. alpha-D-Glucose 1-phosphate 1,6-phosphomutase, EC 5.4.2.2, 5.4.2.5
   Glucose-1-phosphate <-> D-glucose-6-phosphate  (cytosol_0)
   Genes: Flavobacterium_sp._S1_bc01__testmultiplegenomes.RAST.CDS.577